One subsystem of KBase model GCF_000404165.1, a genome-scale metabolic model of Methanobrevibacter sp. AbM4: 6 reactions and 4 genes.
The model file names no subsystems; reactions are grouped by the subsystem or pathway that their identifiers have in BiGG, VMH, KEGG or MetaCyc, so a group may be only a fragment of its pathway.

1. ATP:4-amino-5-hydroxymethyl-2-methylpyrimidine 5-phosphotransferase, EC 2.7.1.49
   ATP + Toxopyrimidine <-> ADP + H+ + 4-Amino-5-phosphomethyl-2-methylpyrimidine  (cytosol)
   Genes: thiD [ABM4_RS06025]
   KEGG R03471

2. ATP:4-amino-2-methyl-5-phosphomethylpyrimidine phosphotransferase, EC 2.7.4.7
   ATP + H+ + 4-Amino-5-phosphomethyl-2-methylpyrimidine <-> ADP + 4-Amino-2-methyl-5-diphosphomethylpyrimidine  (cytosol)
   Genes: thiD [ABM4_RS06025]
   KEGG R04509

3. 2-methyl-4-amino-5-hydroxymethylpyrimidine-diphosphate:4-methyl-5-(2-phosphoethyl)-thiazole 2-methyl-4-aminopyridine-5-methenyltransferase, EC 2.5.1.3
   4-Methyl-5--2-phosphoethyl-thiazole + 4-Amino-2-methyl-5-diphosphomethylpyrimidine <-> PPi + Thiamine phosphate  (cytosol)
   Genes: thiE [ABM4_RS01675]
   KEGG R03223

4. ATP:thiamin-phosphate phosphotransferase, EC 2.7.4.16
   ATP + H+ + Thiamine phosphate <-> ADP + TPP  (cytosol)
   Genes: thiL [ABM4_RS08575]
   KEGG R00617

5. ATP:4-methyl-5-(2-hydroxyethyl)-thiazole 2-phosphotransferase, EC 2.7.1.50
   ATP + 4-Methyl-5--2-hydroxyethyl-thiazole <-> ADP + H+ + 4-Methyl-5--2-phosphoethyl-thiazole  (cytosol)
   Genes: thiM [ABM4_RS01680]
   KEGG R04448

6. 1-Deoxy-D-xylulose-5-phosphate pyruvate-lyase (carboxylating), EC 2.2.1.7
   Pyruvate + H+ + Glyceraldehyde3-phosphate -> CO2 + 1-deoxy-D-xylulose5-phosphate  (cytosol)
   KEGG R05636

Subsystem: Thiamine metabolism